Chloroalkane and chloroalkene degradation - Comamonas aquatica
KEGG pathway caqt00625
Organism: Comamonas aquatica (Prokaryotes > Bacteria > Betaproteobacteria > Comamonas)
Genes are placed on KEGG's reference pathway by orthology. The organism may not use every step.
Class: Metabolism > Xenobiotics biodegradation and metabolism

Reactions
  trans-3-Chloro-2-propene-1-ol => trans-3-Chloroallyl aldehyde. trans-3-Chloro-2-propene-1-ol + NAD+ <=> trans-3-Chloroallyl aldehyde + NADH + H+ (R05233, EC 1.1.1.1). Catalysed by S-(hydroxymethyl)glutathione dehydrogenase / alcohol dehydrogenase: KAQ61_10750, KAQ61_11745.
  cis-3-Chloro-2-propene-1-ol => cis-3-Chloroallyl aldehyde. cis-3-Chloro-2-propene-1-ol + NAD+ <=> cis-3-Chloroallyl aldehyde + NADH + H+ (R05234, EC 1.1.1.1). Catalysed by S-(hydroxymethyl)glutathione dehydrogenase / alcohol dehydrogenase: KAQ61_10750, KAQ61_11745.
